Organism: Oryza meridionalis
Source: PlantRegMap
Method: promoter scan with the factor's binding motif, no further support

Genes with the motif in their promoter (512):
NCRNA_989, OMERI09G06610, OMERI08G02620, OMERI08G12140, OMERI01G16960, OMERI01G33060, OMERI03G38110, OMERI07G16220, OMERI09G14820, OMERI03G37550, OMERI03G26940, NCRNA_24, NCRNA_963, OMERI04G04460, OMERI04G07350, OMERI04G11180, OMERI03G27560, OMERI09G12950, OMERI10G00170, OMERI06G26540, OMERI11G16330, OMERI05G01750, OMERI07G07130, OMERI09G03160, OMERI03G15530,
OMERI08G00340, OMERI12G10210, OMERI02G31490, OMERI01G39570, OMERI02G01390, OMERI02G03990, OMERI02G22190, OMERI01G01020, OMERI01G30950, TRNA_305, OMERI04G15330, OMERI03G00910, OMERI05G11130, OMERI01G08320, OMERI11G12710, OMERI05G08870, OMERI11G01390, OMERI03G27060, OMERI07G22120, OMERI02G23140, OMERI12G03240, OMERI06G09030, OMERI02G10620, NCRNA_7118, OMERI02G32690,
OMERI09G04750, OMERI01G32120, OMERI01G38430, OMERI11G02580, OMERI02G03790, OMERI03G00790, OMERI08G13880, NCRNA_848, OMERI08G14570, OMERI10G05750, OMERI01G05700, OMERI07G01540, OMERI04G13770, OMERI05G22210, OMERI05G10580, OMERI08G11390, OMERI06G24680, OMERI03G17940, OMERI11G16620, OMERI06G19110, OMERI03G34550, OMERI03G06150, OMERI05G21040, OMERI07G14540, OMERI04G15950,
OMERI08G14790, OMERI06G04830, OMERI02G24640, OMERI01G20430, OMERI04G22560, OMERI09G04260, OMERI09G11190, OMERI06G19040, OMERI02G15460, OMERI03G11160, OMERI01G34310, OMERI12G00860, OMERI04G22230, OMERI03G03030, OMERI04G05930, OMERI12G14000, OMERI04G11250, OMERI03G17080, OMERI07G13950, OMERI04G16760, OMERI12G03010, OMERI03G11410, OMERI08G00600, OMERI07G14550, OMERI06G28050,
OMERI02G27760, OMERI09G03220, OMERI10G00750, OMERI10G13140, OMERI11G17540, OMERI03G37590, OMERI03G11420, OMERI03G36530, OMERI04G11450, OMERI01G09420, OMERI01G13380, OMERI09G02650, OMERI02G26870, OMERI01G39280, OMERI01G11620, OMERI02G24950, OMERI09G12380, OMERI02G14220, OMERI03G19390, OMERI06G10440, OMERI06G09550, OMERI01G23990, OMERI02G14860, OMERI12G13500, OMERI06G18210,
OMERI03G17870, NCRNA_787, OMERI12G01650, TRNA_401, OMERI06G14950, OMERI04G21810, OMERI11G16570, OMERI11G17670, OMERI01G11920, OMERI03G25520, OMERI09G12050, OMERI02G33880, OMERI08G07280, OMERI08G17370, OMERI03G30990, OMERI09G02200, OMERI04G21440, NCRNA_183, OMERI06G12660, OMERI03G36540, OMERI03G14480, OMERI01G05290, OMERI11G07950, NCRNA_636, OMERI02G08180,
OMERI03G37450, OMERI03G37740, OMERI06G11150, OMERI10G09500, OMERI04G22170, OMERI09G11810, OMERI06G15720, OMERI08G05700, OMERI08G15210, OMERI02G30130, OMERI11G01420, OMERI07G15570, OMERI09G02390, OMERI10G03740, OMERI03G36490, OMERI01G39300, OMERI03G38140, OMERI03G18210, OMERI03G11000, OMERI05G04190, OMERI12G03900, OMERI04G08270, OMERI07G18640, OMERI12G04070, OMERI12G13990,
OMERI04G10420, OMERI10G05070, OMERI01G01200, OMERI08G17700, OMERI04G07040, OMERI05G03860, OMERI05G13420, OMERI06G24110, OMERI08G10100, OMERI06G14910, OMERI02G00380, NCRNA_7083, OMERI03G24900, OMERI01G05910, OMERI04G24720, OMERI05G18320, TRNA_317, OMERI05G16970, OMERI12G13140, OMERI06G11250, OMERI05G17490, OMERI12G15000, OMERI02G02830, OMERI02G02670, OMERI08G04690,
OMERI06G18640, OMERI06G26720, OMERI01G08670, OMERI02G34370, OMERI10G06450, OMERI10G14690, OMERI04G07930, OMERI02G18800, OMERI03G09100, OMERI01G15590, OMERI01G15330, OMERI04G05560, OMERI11G18640, OMERI10G06700, NCRNA_221, OMERI08G09850, OMERI07G17460, OMERI07G04270, OMERI12G08130, OMERI03G34190, OMERI11G17530, OMERI12G10020, OMERI07G07610, OMERI03G06890, OMERI09G08230,
OMERI07G18690, OMERI06G23030, OMERI06G24270, OMERI01G13230, OMERI04G18270, OMERI06G03460, OMERI05G00950, OMERI09G11830, OMERI12G03020, OMERI09G06640, OMERI08G12210, OMERI09G07670, OMERI07G00520, OMERI11G17630, OMERI11G02840, OMERI11G01380, OMERI02G11580, OMERI04G03640, OMERI10G02330, OMERI05G10940, OMERI02G33720, OMERI05G03830, OMERI02G32240, OMERI11G12320, OMERI07G10070,
OMERI08G04920, OMERI05G02360, OMERI11G01480, OMERI03G16300, OMERI03G37810, OMERI08G18200, OMERI01G25720, OMERI06G15110, OMERI01G31020, OMERI01G07740, OMERI10G13530, OMERI01G03890, OMERI05G11690, OMERI08G03320, OMERI02G03930, OMERI05G09460, OMERI04G21610, OMERI02G15670, OMERI01G32850, OMERI11G12920, OMERI10G05820, OMERI01G36660, OMERI01G29250, OMERI01G19460, OMERI01G37560,
OMERI03G33540, OMERI01G07750, OMERI02G17870, OMERI01G07260, OMERI06G11050, OMERI06G08050, OMERI04G26130, NCRNA_7207, OMERI06G13830, OMERI01G35890, OMERI12G12410, OMERI01G36170, OMERI08G00830, OMERI09G01960, OMERI07G11360, OMERI01G14530, OMERI04G22630, OMERI01G02640, OMERI05G15540, OMERI09G01200, OMERI09G11110, OMERI03G32950, OMERI01G21200, OMERI05G02080, OMERI08G01600,
OMERI01G24720, OMERI11G07040, OMERI01G36340, OMERI11G06670, OMERI02G10900, OMERI03G35150, OMERI11G17270, OMERI03G12480, OMERI06G19450, OMERI05G16310, OMERI02G08030, OMERI07G10200, OMERI07G01150, TRNA_218, OMERI06G28110, OMERI06G24950, OMERI10G07660, OMERI02G09970, OMERI05G19700, OMERI03G30140, OMERI09G09180, OMERI08G16770, OMERI03G00900, NCRNA_1746, OMERI10G13600,
OMERI05G05540, OMERI11G03290, OMERI04G23980, OMERI09G07680, OMERI04G00300, OMERI03G19490, OMERI08G06900, OMERI11G07020, OMERI01G35540, OMERI04G12430, OMERI03G27410, OMERI03G06010, OMERI12G02850, OMERI03G04450, OMERI05G02560, OMERI06G11120, OMERI10G06010, OMERI01G36860, OMERI05G17990, OMERI03G00970, OMERI02G20920, OMERI08G06250, OMERI07G10740, OMERI11G10920, OMERI01G01030,
OMERI03G31510, OMERI04G07210, OMERI01G29880, OMERI01G38640, OMERI02G01550, OMERI06G19170, OMERI03G32300, OMERI03G34440, OMERI03G19940, OMERI08G10890, OMERI09G00280, OMERI02G04070, OMERI02G29650, OMERI09G00750, OMERI02G00360, OMERI01G29240, OMERI06G17440, TRNA_350, OMERI12G05060, OMERI02G30100, OMERI06G12290, OMERI04G10640, OMERI03G18980, OMERI01G02590, OMERI10G12190,
OMERI05G10060, OMERI04G22320, OMERI09G06000, OMERI04G16500, OMERI03G20520, TRNA_298, OMERI11G15010, OMERI06G10520, OMERI02G34870, OMERI07G16210, OMERI03G31580, OMERI04G02330, NCRNA_160, OMERI01G29390, OMERI04G14710, OMERI11G12270, OMERI08G15970, OMERI07G22190, OMERI05G17480, OMERI08G15090, OMERI02G04230, OMERI07G22810, OMERI10G04170, OMERI11G05440, OMERI02G13080,
OMERI07G17150, OMERI02G15840, OMERI10G09290, OMERI06G09080, OMERI09G14310, NCRNA_467, OMERI10G14500, OMERI07G03580, OMERI02G13400, OMERI06G24760, OMERI04G01730, OMERI06G01080, OMERI11G14900, OMERI03G27570, OMERI09G05790, OMERI11G13650, OMERI09G05070, OMERI06G13380, OMERI09G04200, OMERI07G13420, OMERI12G10930, OMERI03G13940, OMERI01G39190, OMERI01G39730, OMERI03G15910,
OMERI03G00610, OMERI02G35770, OMERI02G21510, OMERI09G07140, OMERI02G31080, OMERI11G11700, OMERI04G07120, OMERI09G09010, OMERI03G23780, OMERI01G19230, OMERI11G06330, OMERI03G33380, OMERI06G21830, OMERI08G10110, OMERI04G05730, OMERI07G04170, OMERI11G16940, OMERI05G02210, OMERI03G01670, OMERI03G10980, OMERI02G32500, OMERI11G10390, OMERI03G33730, OMERI04G11120, OMERI02G23570,
OMERI01G15810, OMERI03G06240, OMERI03G15500, OMERI04G03650, OMERI09G09920, OMERI10G03320, NCRNA_854, OMERI12G01360, OMERI11G18810, OMERI10G12160, OMERI11G18940, OMERI11G12180, OMERI07G08750, OMERI12G14490, MED10, OMERI10G13620, OMERI08G06910, OMERI04G21800, OMERI12G05180, OMERI04G25680, OMERI07G02070, OMERI04G22800, OMERI05G19150, OMERI12G12220, OMERI07G08620,
NCRNA_674, OMERI03G06020, OMERI12G12400, OMERI01G04250, OMERI11G02130, OMERI03G35580, NCRNA_987, OMERI04G19220, OMERI03G03130, OMERI01G07020, OMERI05G12220, OMERI03G21850, OMERI01G13580, OMERI09G09510, OMERI01G41040, OMERI02G10870, OMERI08G06440, OMERI11G11400, NCRNA_7176, OMERI10G14670, OMERI06G05240, OMERI12G01050, OMERI02G30910, OMERI05G22540, OMERI08G02540,
OMERI11G08720, OMERI03G33410, OMERI11G03350, OMERI08G15910, OMERI02G30060, OMERI04G15080, OMERI02G04010, OMERI06G26580, OMERI02G11110, OMERI11G11900, OMERI01G00940, OMERI04G19990

Regulon: OMERI09G12780 targets
